Organism: Salvia bowleyana
Source: MapMan bin assignment (PLAZA 5.0)

Genes assigned to this bin (4):
SalBow8G2257 SalBow6G6983 SalBow6G6934 SalBow6G2656

MapMan bin: Cellular respiration > oxidative phosphorylation > alternative NAD(P)H dehydrogenase activities > alternative oxidase (AOx)
Identifier: 2.4.2.2
Parent bin: Cellular respiration > oxidative phosphorylation > alternative NAD(P)H dehydrogenase activities
